A KEGG organism pathway
Organism: Malacoplasma iowae (Prokaryotes > Bacteria > Mycoplasmatota > Malacoplasma)
Genes are placed on KEGG's reference pathway by orthology. The organism may not use every step.

## Reactions
Enzyme N6-(dihydrolipoyl)lysine => Enzyme N6-(lipoyl)lysine. Enzyme N6-(dihydrolipoyl)lysine + NAD+ <=> Enzyme N6-(lipoyl)lysine + NADH + H+ (R07618, EC 1.8.1.4). Catalysed by dihydrolipoyl dehydrogenase: lpdA (EER00_00370).
(S)-3-Hydroxyisobutyrate <=> (S)-Methylmalonate semialdehyde. (S)-3-Hydroxyisobutyrate + NAD+ <=> (S)-Methylmalonate semialdehyde + NADH + H+ (R05066, EC 1.1.1.31). Catalysed by 3-hydroxyisobutyrate dehydrogenase: EER00_02300.
(S)-Methylmalonate semialdehyde => Methylmalonate. (S)-Methylmalonate semialdehyde + NAD+ + H2O <=> Methylmalonate + NADH + H+ (R03869, EC 1.2.1.3). Catalysed by aldehyde dehydrogenase (NAD+): EER00_00720, EER00_01560.

This pathway is Valine, leucine and isoleucine degradation - Malacoplasma iowae.
KEGG pathway miw00280
Class: Metabolism > Amino acid metabolism
